Cholesterol metabolism in Drosophila persimilis

Class: Steroid metabolism. Proteins placed by automatic annotation (unreviewed entries).

Member: adrenodoxin-NADP(+) reductase (EC 1.18.1.6). Genes: Dper\GL16741 (Dper_GL16741, B4GIJ4)
  2 reduced [adrenodoxin] + NADP(+) + H(+) = 2 oxidized [adrenodoxin] + NADPH [RHEA:42312]
